N(7)-methylguanine-tRNA biosynthesis in Streptomyces cellostaticus

Class: tRNA modification. Proteins placed by automatic annotation (unreviewed entries).

Member: tRNA (guanine(46)-N(7))-methyltransferase (EC 2.1.1.33). Genes: trmB (AQI88_40710, A0A124HAA8)
  guanosine(46) in tRNA + S-adenosyl-L-methionine = N(7)-methylguanosine(46) in tRNA + S-adenosyl-L-homocysteine [RHEA:42708]
